Fructose and mannose metabolism in Pseudomonas aeruginosa 2 1 26
Subsystem of AGORA2 Pseudomonas aeruginosa 2 1 26, a genome-scale metabolic model of Pseudomonas aeruginosa 2 1 26, version 2.01. It holds 11 reactions and 13 genes.
Reactions are grouped by the subsystem they have in other AGORA2 strains.

1. D-Fructose 1-Phosphate D-Glyceraldehyde-3-Phosphate-Lyase (FBA2), EC 4.1.2.13
   D-Fructose 1-phosphate ⇌ Dihydroxyacetone phosphate + D-Glyceraldehyde  (cytoplasm)
   Genes: HMPREF1030_RS25940

2. mannitol-1-phosphate 5-dehydrogenase (M1PD), EC 1.1.1.17
   D-Mannitol 1-phosphate + NAD+ ⇌ D-Fructose 6-phosphate + H+ + NADH  (cytoplasm)

3. D-Fructose-6-phosphate D-erythrose-4-phosphate-lyase (F6PE4PL), EC 4.1.2.22
   D-Fructose 6-phosphate + phosphate → Acetyl phosphate + D-Erythrose 4-phosphate + H2O  (cytoplasm)
   Genes: HMPREF1030_RS10430

4. Mannose-6-Phosphate Isomerase (MAN6PI), EC 5.3.1.8
   D-Mannose 6-phosphate ⇌ D-Fructose 6-phosphate  (cytoplasm)
   Genes: HMPREF1030_RS33235 or HMPREF1030_RS10740 or HMPREF1030_RS30970 or HMPREF1030_RS30975

5. mannose-1-phosphate guanylyltransferase (MAN1PT), EC 2.7.7.13
   GTP + H+ + D-Mannose 1-phosphate → GDP-alpha-D-mannose(2-) + Diphosphate  (cytoplasm)
   Genes: HMPREF1030_RS10740 or HMPREF1030_RS33235 or HMPREF1030_RS30975 or HMPREF1030_RS30970

6. GDP-D-mannose:NAD+ 6-oxidoreductase (ALGD), EC 1.1.1.132
   GDP-alpha-D-mannose(2-) + H2O + 2 NAD+ ⇌ GDP-D-mannuronate + 3 H+ + 2 NADH  (cytoplasm)
   Genes: HMPREF1030_RS10795

7. GDP-D-Mannose Dehydratase (GMAND), EC 4.2.1.47
   GDP-alpha-D-mannose(2-) → GDP-4-dehydro-6-deoxy-alpha-D-mannose(2-) + H2O  (cytoplasm)
   Genes: HMPREF1030_RS33240 or HMPREF1030_RS33245

8. Mannose-1-Phosphate Guanylyltransferase (GDP) (MAN1PT2), EC 2.7.7.22
   GDP + H+ + D-Mannose 1-phosphate → GDP-alpha-D-mannose(2-) + phosphate  (cytoplasm)
   Genes: HMPREF1030_RS30975 or HMPREF1030_RS30970 or HMPREF1030_RS10740 or HMPREF1030_RS33235

9. D-mannitol dehydrogenase (MANAD_D), EC 1.1.1.67, 1.1.1.11
   D-Mannitol + NAD+ ⇌ D-Fructose + H+ + NADH  (cytoplasm)
   Genes: HMPREF1030_RS34320

10. Hexokinase (D-Fructose:ATP) (HEX7), EC 2.7.1.1, 2.7.1.4
   ATP + D-Fructose → ADP + D-Fructose 6-phosphate + H+  (cytoplasm)
   Genes: HMPREF1030_RS34330

11. Phosphomannomutase (PMANM), EC 5.4.2.8
   D-Mannose 1-phosphate ⇌ D-Mannose 6-phosphate  (cytoplasm)
   Genes: HMPREF1030_RS19830 or HMPREF1030_RS0106335

Genes: HMPREF1030_RS10795, HMPREF1030_RS10430, HMPREF1030_RS25940, HMPREF1030_RS33240, HMPREF1030_RS33245, HMPREF1030_RS34330, HMPREF1030_RS10740, HMPREF1030_RS33235, HMPREF1030_RS30975, HMPREF1030_RS30970, HMPREF1030_RS34320, HMPREF1030_RS19830, HMPREF1030_RS0106335